FMN biosynthesis in Pseudidiomarina halophila

Class: Cofactor biosynthesis. Proteins placed by automatic annotation (unreviewed entries).

Sub-pathway: FMN from riboflavin (ATP route)
Step 1 of 1: riboflavin kinase (EC 2.7.1.26); FAD synthase (EC 2.7.7.2). Genes: CWI69_00545 (A0A432XZ93)
  riboflavin + ATP = FMN + ADP + H(+) [RHEA:14357]
  FMN + ATP + H(+) = FAD + diphosphate [RHEA:17237]
